A KEGG organism pathway
Organism: Hymenobacter canadensis (Prokaryotes > Bacteria > Bacteroidota > Hymenobacter)
The steps and any description are KEGG's general ones. This genome's genes are matched to them by orthology.

[Reactions]
  Succinate + Quinone => Fumarate + Hydroquinone. Quinone + Succinate <=> Hydroquinone + Fumarate (R02164, EC 1.3.5.1). Catalysed by succinate dehydrogenase flavoprotein subunit: O3303_01610; succinate dehydrogenase iron-sulfur subunit: O3303_01605; succinate dehydrogenase cytochrome b subunit: O3303_01615.
  Ubiquinone + NADH + H+ => Ubiquinol + NAD+. Ubiquinone + NADH + H+ + 4 H+ <=> Ubiquinol + NAD+ + 4 H+ (R11945, EC 7.1.1.2). Catalysed by NADH-quinone oxidoreductase subunit A: O3303_18205; NADH-quinone oxidoreductase subunit B: O3303_18200; NADH-quinone oxidoreductase subunit C: O3303_18195; NADH-quinone oxidoreductase subunit D: O3303_18190; NADH-quinone oxidoreductase subunit E: O3303_18185; NADH-quinone oxidoreductase subunit F: nuoF (O3303_18180); NADH-quinone oxidoreductase subunit H: nuoH (O3303_18170); NADH-quinone oxidoreductase subunit I: O3303_18165; NADH-quinone oxidoreductase subunit J: O3303_18160; NADH-quinone oxidoreductase subunit K: nuoK (O3303_18135); NADH-quinone oxidoreductase subunit L: nuoL (O3303_18130); NADH-quinone oxidoreductase subunit M: O3303_18125; NADH-quinone oxidoreductase subunit N: O3303_18120.

[Other genes on the map]
  O3303_18260: NAD(P)/FAD-dependent oxidoreductase [K03885; EC 1.6.5.9]
  cyoE (O3303_10085): heme o synthase [K02257; EC 2.5.1.141]
  O3303_10070: cytochrome C oxidase subunit IV family protein [K02277; EC 7.1.1.9]
  O3303_04700: cytochrome c oxidase subunit 3 [K02276; EC 7.1.1.9]
  O3303_10075: cytochrome c oxidase subunit 3 [K02276; EC 7.1.1.9]
  O3303_10080: cytochrome c oxidase subunit 3 [K02276; EC 7.1.1.9]
  O3303_10095: cbb3-type cytochrome c oxidase subunit I [K02274; EC 7.1.1.9]
  O3303_10100: cytochrome c oxidase subunit II [K02275; EC 7.1.1.9]
  O3303_10090: COX15/CtaA family protein [K02259; EC 1.17.99.9]
  ccoN (O3303_05465): cytochrome-c oxidase, cbb3-type subunit I [K15862; EC 7.1.1.9]
  O3303_05455: c-type cytochrome [K00406]
  O3303_08920: c-type cytochrome [K08738]
  atpA (O3303_16850): F0F1 ATP synthase subunit alpha [K02111; EC 7.1.2.2, 7.2.2.1]
  atpD (O3303_19005): F0F1 ATP synthase subunit beta [K02112; EC 7.1.2.2, 7.2.2.1]
  atpG (O3303_16855): ATP synthase F1 subunit gamma [K02115]
  atpH (O3303_16845): ATP synthase F1 subunit delta [K02113]
  atpC (O3303_19010): ATP synthase F1 subunit epsilon [K02114]
  atpB (O3303_16830): F0F1 ATP synthase subunit A [K02108]
  O3303_16840: F0F1 ATP synthase subunit B [K02109]
  atpE (O3303_16835): ATP synthase F0 subunit C [K02110]
  O3303_10735: inorganic diphosphatase [K01507; EC 3.6.1.1]
  O3303_16905: inorganic diphosphatase [K01507; EC 3.6.1.1]
  ppk1 (O3303_13070): polyphosphate kinase 1 [K00937; EC 2.7.4.1]
  ppk1 (O3303_03760): polyphosphate kinase 1 [K00937; EC 2.7.4.1]

This pathway is Oxidative phosphorylation - Hymenobacter canadensis.
KEGG pathway hcw00190
Class: Metabolism > Energy metabolism

[Modules complete in this genome]
  Cytochrome c oxidase, prokaryotes (M00155)
  F-type ATPase, prokaryotes and chloroplasts (M00157)
